# Solute transport > channels > VIC superfamily

Organism: Brassica oleracea
Source: MapMan bin assignment (PLAZA 5.0)

Solute transport > channels > VIC superfamily > voltage-gated calcium cation channel (TPC) (2):
BolC9t53217H, BolC3t15980H

Solute transport > channels > VIC superfamily > voltage-gated potassium cation channel (AKT/SKOR/GORK) (14):
BolC1t00626H, BolC1t00645H, BolC1t01189H, BolC1t01594H, BolC1t04596H, BolC3t16299H, BolC3t20371H, BolC4t27052H, BolC5t35059H, BolC7t41312H, BolC7t43496H, BolC7t46374H, BolC8t51423H, BolC9t55710H

Solute transport > channels > VIC superfamily > voltage-gated potassium cation channel (TPK/KCO) (8):
- BolC9t53070H
- BolC7t45454H
- BolC9t57513H
- BolC8t48541H
- BolC3t14057H
- BolC1t01171H
- BolC9t55724H
- BolC1t03584H

Solute transport > channels > VIC superfamily > cyclic nucleotide-gated cation channel (CNGC) (30):
BolC4t26972H, BolC5t33606H, BolC8t51535H, BolC2t07492H, BolC9t57325H, BolC4t21803H, BolC4t27104H, BolC1t00853H, BolC5t30151H, BolC2t08008H, BolC6t37668H, BolC3t16085H, BolC9t59071H, BolC1t04617H, BolC8t49931H, BolC5t33605H, BolC4t26910H, BolC1t03012H, BolC2t07834H, BolC3t16155H, BolC9t59010H, BolC6t37678H, BolC4t23828H, BolC5t33603H, BolC7t46259H,
BolC8t51487H, BolC3t17193H, BolC3t17189H, BolC1t04615H, BolC1t04619H

Solute transport > channels > VIC superfamily > cation channel (DMI1) (3):
- BolC2t08233H
- BolC2t10456H
- BolC8t51609H

Identifier: 24.3.2
Parent bin: Solute transport > channels
Child terms with annotated genes: Solute transport > channels > VIC superfamily > voltage-gated calcium cation channel (TPC) (2); Solute transport > channels > VIC superfamily > voltage-gated potassium cation channel (AKT/SKOR/GORK) (14); Solute transport > channels > VIC superfamily > voltage-gated potassium cation channel (TPK/KCO) (8); Solute transport > channels > VIC superfamily > cyclic nucleotide-gated cation channel (CNGC) (30); Solute transport > channels > VIC superfamily > cation channel (DMI1) (3)
